Pathway: Fatty acid elongation - Microbacterium protaetiae
KEGG pathway mprt00062
Organism: Microbacterium protaetiae (Prokaryotes > Bacteria > Actinomycetota > Microbacterium)
Derived from the reference map by orthology, which does not show that the pathway is active here.
Class: Metabolism > Lipid metabolism

## Reactions
- 3-Oxoacyl-CoA <=> (3S)-3-Hydroxyacyl-CoA. (3S)-3-Hydroxyacyl-CoA + NAD+ <=> 3-Oxoacyl-CoA + NADH + H+ (R01778, EC 1.1.1.35). Catalysed by 3-hydroxyacyl-CoA dehydrogenase: ET475_06135.
- 3-Oxohexanoyl-CoA <=> (S)-Hydroxyhexanoyl-CoA. (S)-Hydroxyhexanoyl-CoA + NAD+ <=> 3-Oxohexanoyl-CoA + NADH + H+ (R04748, EC 1.1.1.35). Catalysed by 3-hydroxyacyl-CoA dehydrogenase: ET475_06135.
- 3-Oxooctanoyl-CoA <=> (S)-3-Hydroxyoctanoyl-CoA. (S)-3-Hydroxyoctanoyl-CoA + NAD+ <=> 3-Oxooctanoyl-CoA + NADH + H+ (R04745, EC 1.1.1.35). Catalysed by 3-hydroxyacyl-CoA dehydrogenase: ET475_06135.
- 3-Oxodecanoyl-CoA <=> (S)-Hydroxydecanoyl-CoA. (S)-Hydroxydecanoyl-CoA + NAD+ <=> 3-Oxodecanoyl-CoA + NADH + H+ (R04743, EC 1.1.1.35). Catalysed by 3-hydroxyacyl-CoA dehydrogenase: ET475_06135.
- 3-Oxododecanoyl-CoA <=> (S)-3-Hydroxydodecanoyl-CoA. (S)-3-Hydroxydodecanoyl-CoA + NAD+ <=> 3-Oxododecanoyl-CoA + NADH + H+ (R04741, EC 1.1.1.35). Catalysed by 3-hydroxyacyl-CoA dehydrogenase: ET475_06135.
- 3-Oxotetradecanoyl-CoA <=> (S)-3-Hydroxytetradecanoyl-CoA. (S)-3-Hydroxytetradecanoyl-CoA + NAD+ <=> 3-Oxotetradecanoyl-CoA + NADH (R04739, EC 1.1.1.35). Catalysed by 3-hydroxyacyl-CoA dehydrogenase: ET475_06135.
- 3-Oxopalmitoyl-CoA <=> (S)-3-Hydroxyhexadecanoyl-CoA. (S)-3-Hydroxyhexadecanoyl-CoA + NAD+ <=> 3-Oxopalmitoyl-CoA + NADH + H+ (R04737, EC 1.1.1.35). Catalysed by 3-hydroxyacyl-CoA dehydrogenase: ET475_06135.

## Compounds on the reference map, across all species
Acetyl-CoA; Acyl-CoA; Malonyl-CoA; Butanoyl-CoA; Palmitoyl-CoA; Fatty acid; Hexadecanoic acid; 3-Oxoacyl-CoA; 2,3-Dehydroacyl-CoA; Long-chain fatty acid; (3S)-3-Hydroxyacyl-CoA; trans-2,3-Dehydroacyl-CoA; Lauroyl-CoA; Octanoyl-CoA; Tetradecanoyl-CoA; Long-chain acyl-CoA; 2-trans-Dodecenoyl-CoA; (S)-3-Hydroxyhexadecanoyl-CoA; 3-Oxopalmitoyl-CoA; (S)-3-Hydroxytetradecanoyl-CoA; 3-Oxotetradecanoyl-CoA; (S)-3-Hydroxydodecanoyl-CoA; 3-Oxododecanoyl-CoA; (S)-Hydroxydecanoyl-CoA; 3-Oxodecanoyl-CoA; (S)-3-Hydroxyoctanoyl-CoA; 3-Oxooctanoyl-CoA; (S)-Hydroxyhexanoyl-CoA; 3-Oxohexanoyl-CoA; Hexanoyl-CoA; trans-Hex-2-enoyl-CoA; trans-Hexadec-2-enoyl-CoA; trans-Tetradec-2-enoyl-CoA; Decanoyl-CoA; trans-Dec-2-enoyl-CoA; trans-Oct-2-enoyl-CoA; Very-long-chain acyl-CoA; Very-long-chain 3-oxoacyl-CoA; Very-long-chain (3R)-3-hydroxyacyl-CoA; Very-long-chain trans-2,3-dehydroacyl-CoA

## Related pathways
- Fatty acid degradation
